Pathway: Glycerophospholipid metabolism - Planctobacterium marinum
KEGG pathway pmaw00564
Organism: Planctobacterium marinum (Prokaryotes > Bacteria > other Gammaproteobacteria > Planctobacterium)
Genes are placed on KEGG's reference pathway by orthology. The organism may not use every step.
Only part of this genome's gene assignments is listed here.
Class: Metabolism > Lipid metabolism

Phosphatidylethanolamine (PE) biosynthesis, PA => PS => PE (module M00093, complete in this genome)
1. Phosphatidate => CDP-diacylglycerol. CTP + Phosphatidate <=> Diphosphate + CDP-diacylglycerol (R01799, EC 2.7.7.41). Catalysed by phosphatidate cytidylyltransferase: cdsA (MACH26_31100).
2. CDP-diacylglycerol => Phosphatidylserine. CDP-diacylglycerol + L-Serine <=> CMP + Phosphatidylserine (R01800, EC 2.7.8.8). Catalysed by CDP-diacylglycerol---serine O-phosphatidyltransferase: pssA (MACH26_27700).
3. Phosphatidylserine => Phosphatidylethanolamine. Phosphatidylserine <=> Phosphatidylethanolamine + CO2 (R02055, EC 4.1.1.65). Catalysed by phosphatidylserine decarboxylase: psd (MACH26_39150).

Further reactions
- 1,2-Diacyl-sn-glycerol => Phosphatidate. ATP + 1,2-Diacyl-sn-glycerol <=> ADP + Phosphatidate (R02240, EC 2.7.1.107). Catalysed by diacylglycerol kinase (ATP): dgkA (MACH26_02160).
- Phosphatidylcholine => 1-Acyl-sn-glycero-3-phosphocholine. Phosphatidylcholine + H2O <=> 1-Acyl-sn-glycero-3-phosphocholine + Fatty acid (R01315, EC 3.1.1.4). Catalysed by phospholipase A1/A2: MACH26_34010.
- Phosphatidylcholine => 2-Acyl-sn-glycero-3-phosphocholine. Phosphatidylcholine + H2O <=> 2-Acyl-sn-glycero-3-phosphocholine + Fatty acid (R01316, EC 3.1.1.32). Catalysed by phospholipase A1/A2: MACH26_34010.
- sn-Glycero-3-phosphocholine => sn-Glycerol 3-phosphate + Choline. sn-Glycero-3-phosphocholine + H2O <=> Choline + sn-Glycerol 3-phosphate (R01030, EC 3.1.4.46). Catalysed by glycerophosphoryl diester phosphodiesterase: glpQ (MACH26_30120), MACH26_39130.
- sn-Glycerol 3-phosphate <=> Glycerone phosphate. sn-Glycerol 3-phosphate + NAD+ <=> Glycerone phosphate + NADH + H+ (R00842, EC 1.1.1.94). Catalysed by glycerol-3-phosphate dehydrogenase (NAD(P)+): gpsA (MACH26_38950).
- 1-Acyl-sn-glycerol 3-phosphate => Phosphatidate. Phosphatidate + CoA <=> 1-Acyl-sn-glycerol 3-phosphate + Acyl-CoA (R02241, EC 2.3.1.51). Catalysed by 1-acyl-sn-glycerol-3-phosphate acyltransferase: plsC (MACH26_04510).
- sn-Glycerol 3-phosphate <=> Glycerone phosphate. sn-Glycerol 3-phosphate + NADP+ <=> Glycerone phosphate + NADPH + H+ (R00844, EC 1.1.1.94). Catalysed by glycerol-3-phosphate dehydrogenase (NAD(P)+): gpsA.
- sn-Glycerol 3-phosphate <=> Glycerone phosphate. sn-Glycerol 3-phosphate + FAD <=> Glycerone phosphate + FADH2 (R00848, EC 1.1.5.3). Catalysed by glycerol-3-phosphate dehydrogenase: MACH26_28570.
- sn-Glycerol 3-phosphate => 1-Acyl-sn-glycerol 3-phosphate. sn-Glycerol 3-phosphate + Acyl-CoA <=> 1-Acyl-sn-glycerol 3-phosphate + CoA (R00851, EC 2.3.1.15). Catalysed by glycerol-3-phosphate O-acyltransferase: plsB (MACH26_00720).
- sn-Glycerol 3-phosphate => CDP-glycerol. CTP + sn-Glycerol 3-phosphate <=> Diphosphate + CDP-glycerol (R00856, EC 2.7.7.39). Catalysed by glycerol-3-phosphate cytidylyltransferase: MACH26_00570.
- sn-Glycerol 3-phosphate => 1-Acyl-sn-glycerol 3-phosphate. Acyl phosphate + sn-Glycerol 3-phosphate <=> 1-Acyl-sn-glycerol 3-phosphate + Orthophosphate (R12241, EC 2.3.1.275). Catalysed by acyl phosphate:glycerol-3-phosphate acyltransferase: plsY (MACH26_08040).
- Phosphatidylserine => 2-Acyl-sn-glycero-3-phosphoserine. Phosphatidylserine + H2O <=> 2-Acyl-sn-glycero-3-phosphoserine + Fatty acid (R04034, EC 3.1.1.32). Catalysed by phospholipase A1/A2: MACH26_34010.
- Phosphatidylethanolamine => 1-Acyl-sn-glycero-3-phosphoethanolamine. Phosphatidylethanolamine + H2O <=> 1-Acyl-sn-glycero-3-phosphoethanolamine + Fatty acid (R02053, EC 3.1.1.4). Catalysed by phospholipase A1/A2: MACH26_34010.
- sn-Glycero-3-phosphoethanolamine => Ethanolamine + sn-Glycerol 3-phosphate. sn-Glycero-3-phosphoethanolamine + H2O <=> Ethanolamine + sn-Glycerol 3-phosphate (R01470, EC 3.1.4.46). Catalysed by glycerophosphoryl diester phosphodiesterase: glpQ, MACH26_39130.
- Phosphatidylethanolamine => 2-Acyl-sn-glycero-3-phosphoethanolamine. Phosphatidylethanolamine + H2O <=> 2-Acyl-sn-glycero-3-phosphoethanolamine + Fatty acid (R02054, EC 3.1.1.32). Catalysed by phospholipase A1/A2: MACH26_34010.
- CDP-diacylglycerol => Phosphatidylglycerophosphate. CDP-diacylglycerol + sn-Glycerol 3-phosphate <=> CMP + Phosphatidylglycerophosphate (R01801, EC 2.7.8.5). Catalysed by CDP-diacylglycerol---glycerol-3-phosphate 3-phosphatidyltransferase: pgsA (MACH26_21420).
- Phosphatidylglycerophosphate => Phosphatidylglycerol. Phosphatidylglycerophosphate + H2O <=> Phosphatidylglycerol + Orthophosphate (R02029, EC 3.1.3.27). Catalysed by phosphatidylglycerophosphatase A: pgpA (MACH26_30660).

Other genes on the map
- lypA (MACH26_38930): alpha/beta hydrolase [K01048; EC 3.1.1.5]

Modules complete in this genome
- Phosphatidylethanolamine (PE) biosynthesis, PA => PS => PE (M00093)
